Organism: Secale cereale
Source: MapMan bin assignment (PLAZA 5.0)

Genes assigned to this bin (11):
GWHGASIY002481, GWHGASIY007722, GWHGASIY008102, GWHGASIY020197, GWHGASIY020198, GWHGASIY020363, GWHGASIY021025, GWHGASIY021026, GWHGASIY026501, GWHGASIY032806, GWHGASIY032953

MapMan bin: Photosynthesis > photophosphorylation > photosystem II > photosynthetic acclimation > thylakoid grana stacking > regulatory factor (CURT)
Identifier: 1.1.1.5.4.2
Parent bin: Photosynthesis > photophosphorylation > photosystem II > photosynthetic acclimation > thylakoid grana stacking
